Molybdopterin biosynthesis in Sphingorhabdus profundilacus

Class: Cofactor biosynthesis. Proteins placed by automatic annotation (unreviewed entries).

Member: molybdopterin synthase (EC 2.8.1.12). Genes: EUU23_08415 (A0A6I4M516)
  2 [molybdopterin-synthase sulfur-carrier protein]-C-terminal-Gly-aminoethanethioate + cyclic pyranopterin phosphate + H2O = molybdopterin + 2 [molybdopterin-synthase sulfur-carrier protein]-C-terminal Gly-Gly + 2 H(+) [RHEA:26333]
Member: molybdopterin molybdotransferase (EC 2.10.1.1). Genes: EUU23_03635 (A0A6I4LY79)
  adenylyl-molybdopterin + molybdate = Mo-molybdopterin + AMP + H(+) [RHEA:35047]
Member: GTP 3',8-cyclase (EC 4.1.99.22). Genes: moaA (EUU23_03095, A0A6I4LUK1), moaA (EUU23_05650, A0A6I4LUL5)
  GTP + AH2 + S-adenosyl-L-methionine = (8S)-3',8-cyclo-7,8-dihydroguanosine 5'-triphosphate + 5'-deoxyadenosine + L-methionine + A + H(+) [RHEA:49576]
Member: cyclic pyranopterin monophosphate synthase (EC 4.6.1.17). Genes: moaC (EUU23_03640, A0A6I4M3A1)
  (8S)-3',8-cyclo-7,8-dihydroguanosine 5'-triphosphate = cyclic pyranopterin phosphate + diphosphate [RHEA:49580]
Other members. Genes: moaB (EUU23_04630, A0A6I4LY98), EUU23_05645 (A0A6I4LYN7)
